Organism: Flavilitoribacter nigricans DSM 23189 = NBRC 102662. Proteins placed by automatic annotation (unreviewed entries).

Sub-pathway: pyridoxal 5'-phosphate from pyridoxine 5'-phosphate
Step 1 of 1: pyridoxal 5'-phosphate synthase (EC 1.4.3.5). Genes: pdxH (CRP01_34495, A0A2D0N096)
  pyridoxine 5'-phosphate + O2 = pyridoxal 5'-phosphate + H2O2 [RHEA:15149]
  pyridoxamine 5'-phosphate + O2 + H2O = pyridoxal 5'-phosphate + H2O2 + NH4(+) [RHEA:15817]

Pathway: pyridoxal 5'-phosphate salvage (cofactor metabolism) in Flavilitoribacter nigricans DSM 23189 = NBRC 102662.
